# Butanoate metabolism - Petrotoga mobilis
KEGG pathway pmo00650
Organism: Petrotoga mobilis (Prokaryotes > Bacteria > Thermotogota > Petrotoga)
The steps and any description are KEGG's general ones. This genome's genes are matched to them by orthology.
Class: Metabolism > Carbohydrate metabolism

## Reactions
- Acetyl-CoA <=> Acetoacetyl-CoA. 2 Acetyl-CoA <=> CoA + Acetoacetyl-CoA (R00238, EC 2.3.1.9). Catalysed by acetyl-CoA C-acetyltransferase: Pmob_0515.
- Acetoacetyl-CoA <=> Acetoacetate. Acetoacetyl-CoA + Acetate <=> Acetoacetate + Acetyl-CoA (R01359, EC 2.8.3.8). Catalysed by acetate CoA/acetoacetate CoA-transferase alpha subunit: Pmob_1075; acetate CoA/acetoacetate CoA-transferase beta subunit: Pmob_1076.
- Pyruvate => (S)-2-Acetolactate. (S)-2-Acetolactate + CO2 <=> 2 Pyruvate (R00226, EC 2.2.1.6). Catalysed by acetolactate synthase I/II/III large subunit: Pmob_1592; acetolactate synthase I/III small subunit: Pmob_1591.
- Pyruvate => Acetyl-CoA. 2 Reduced ferredoxin + Acetyl-CoA + CO2 + 2 H+ <=> 2 Oxidized ferredoxin + Pyruvate + CoA (R01196, EC 1.2.7.1, 1.2.7.11). Catalysed by pyruvate ferredoxin oxidoreductase alpha subunit: Pmob_0585; pyruvate ferredoxin oxidoreductase beta subunit: Pmob_0584; pyruvate ferredoxin oxidoreductase delta subunit: Pmob_0586; pyruvate ferredoxin oxidoreductase gamma subunit: Pmob_0587; 2-oxoglutarate/2-oxoacid ferredoxin oxidoreductase subunit alpha: Pmob_1475, Pmob_1668, Pmob_0458; 2-oxoglutarate/2-oxoacid ferredoxin oxidoreductase subunit beta: Pmob_1476, Pmob_0203, Pmob_0459.
- Butanoyl-CoA <=> Butanoylphosphate. Butanoyl-CoA + Orthophosphate <=> CoA + Butanoylphosphate (R01174, EC 2.3.1.19). Catalysed by phosphate butyryltransferase: Pmob_1179, Pmob_1471.
- Butanoyl-CoA <=> Butanoic acid. Butanoyl-CoA + Acetate <=> Butanoic acid + Acetyl-CoA (R01179, EC 2.8.3.8). Catalysed by acetate CoA/acetoacetate CoA-transferase alpha subunit: Pmob_1075; acetate CoA/acetoacetate CoA-transferase beta subunit: Pmob_1076.
- Butanoic acid <=> Butanoylphosphate. ATP + Butanoic acid <=> ADP + Butanoylphosphate (R01688, EC 2.7.2.7). Catalysed by butyrate kinase: Pmob_1472, Pmob_1470.
- (R)-3-Hydroxybutanoyl-CoA <=> Crotonoyl-CoA. (R)-3-Hydroxybutanoyl-CoA <=> Crotonoyl-CoA + H2O (R03027, EC 4.2.1.55). Catalysed by 3-hydroxybutyryl-CoA dehydratase: Pmob_1081.
- Glutaconyl-1-CoA => Crotonoyl-CoA. Glutaconyl-1-CoA <=> Crotonoyl-CoA + CO2 (R03028, EC 1.3.8.6, 7.2.4.5). Catalysed by carboxybiotin decarboxylase: Pmob_1666; glutaconyl-CoA/methylmalonyl-CoA decarboxylase subunit gamma: Pmob_0555; glutaconyl-CoA/methylmalonyl-CoA decarboxylase subunit delta: Pmob_0554.
